# Spipo23G0041800 targets (part 3 of 3)

Organism: Spirodela polyrhiza
Source: PlantRegMap
Method: promoter scan with the factor's binding motif, no further support

Genes with the motif in their promoter, continued:
Spipo2G0108800, Spipo2G0110100, Spipo2G0111200, Spipo2G0111500, Spipo2G0114200, Spipo2G0114900, Spipo2G0115500, Spipo2G0115600, Spipo2G0116300, Spipo2G0117000, Spipo2G0117400, Spipo2G0117700, Spipo2G0118000, Spipo2G0118100, Spipo2G0118500, Spipo2G0119400, Spipo2G0119800, Spipo2G0120100, Spipo2G0120600, Spipo2G0121100, Spipo2G0121500, Spipo2G0121800, Spipo2G0122300, Spipo2G0122700, Spipo2G0123500,
Spipo2G0123600, Spipo2G0123800, Spipo2G0124400, Spipo2G0124500, Spipo2G0125200, Spipo2G0125300, Spipo2G0125400, Spipo2G0125600, Spipo2G0125800, Spipo30G0001000, Spipo30G0001200, Spipo30G0001600, Spipo30G0001900, Spipo30G0002300, Spipo30G0002500, Spipo30G0002800, Spipo30G0003000, Spipo30G0003800, Spipo30G0004000, Spipo30G0004300, Spipo30G0004900, Spipo30G0005000, Spipo30G0005800, Spipo30G0006400, Spipo30G0006600,
Spipo30G0006800, Spipo30G0007100, Spipo30G0007400, Spipo30G0008200, Spipo30G0008500, Spipo30G0010400, Spipo30G0010500, Spipo30G0013700, Spipo30G0013800, Spipo30G0013900, Spipo30G0014100, Spipo30G0014200, Spipo30G0014300, Spipo30G0015100, Spipo30G0015500, Spipo30G0016100, Spipo30G0016200, Spipo30G0016300, Spipo31G0000400, Spipo31G0000600, Spipo31G0000700, Spipo31G0001400, Spipo31G0001500, Spipo31G0001600, Spipo31G0001700,
Spipo31G0002700, Spipo31G0002800, Spipo31G0002900, Spipo31G0003300, Spipo31G0004200, Spipo31G0004300, Spipo31G0004700, Spipo31G0004800, Spipo31G0005400, Spipo31G0005500, Spipo31G0006400, Spipo31G0006600, Spipo31G0007500, Spipo31G0007800, Spipo31G0007900, Spipo31G0008000, Spipo31G0008200, Spipo31G0008900, Spipo31G0009500, Spipo31G0009600, Spipo31G0009800, Spipo31G0010000, Spipo31G0010800, Spipo31G0011000, Spipo31G0011300,
Spipo31G0011400, Spipo31G0011600, Spipo31G0011700, Spipo31G0012200, Spipo31G0012300, Spipo31G0012500, Spipo31G0012600, Spipo31G0012800, Spipo31G0013200, Spipo31G0013300, Spipo31G0013400, Spipo31G0013500, Spipo31G0013600, Spipo32G0000600, Spipo32G0000900, Spipo32G0001000, Spipo32G0001200, Spipo32G0002000, Spipo32G0002100, Spipo32G0003200, Spipo32G0003600, Spipo32G0004400, Spipo32G0004500, Spipo32G0004700, Spipo32G0004900,
Spipo32G0005100, Spipo32G0005900, Spipo32G0006200, Spipo32G0006400, Spipo32G0006500, Spipo32G0006600, Spipo32G0006900, Spipo32G0007000, Spipo32G0007100, Spipo32G0007300, Spipo32G0007500, Spipo32G0008100, Spipo32G0009500, Spipo32G0009700, Spipo32G0009800, Spipo32G0010000, Spipo32G0010900, Spipo32G0011000, Spipo32G0011700, Spipo32G0011800, Spipo32G0012300, Spipo32G0012500, Spipo32G0012900, Spipo32G0013000, Spipo3G0000800,
Spipo3G0001900, Spipo3G0002500, Spipo3G0002900, Spipo3G0003200, Spipo3G0003600, Spipo3G0003700, Spipo3G0004000, Spipo3G0004100, Spipo3G0004400, Spipo3G0004800, Spipo3G0005300, Spipo3G0005700, Spipo3G0006300, Spipo3G0006600, Spipo3G0006800, Spipo3G0007800, Spipo3G0007900, Spipo3G0008000, Spipo3G0008100, Spipo3G0008900, Spipo3G0009100, Spipo3G0009200, Spipo3G0009700, Spipo3G0010300, Spipo3G0010700,
Spipo3G0011100, Spipo3G0012300, Spipo3G0012600, Spipo3G0014100, Spipo3G0014400, Spipo3G0015000, Spipo3G0015100, Spipo3G0015200, Spipo3G0015300, Spipo3G0015800, Spipo3G0016000, Spipo3G0016300, Spipo3G0017000, Spipo3G0017200, Spipo3G0017300, Spipo3G0017400, Spipo3G0017600, Spipo3G0017700, Spipo3G0018000, Spipo3G0020600, Spipo3G0020800, Spipo3G0021400, Spipo3G0022300, Spipo3G0022400, Spipo3G0022600,
Spipo3G0022900, Spipo3G0023000, Spipo3G0023900, Spipo3G0024500, Spipo3G0025000, Spipo3G0025300, Spipo3G0025400, Spipo3G0025700, Spipo3G0025900, Spipo3G0026000, Spipo3G0026700, Spipo3G0026900, Spipo3G0027000, Spipo3G0027500, Spipo3G0028100, Spipo3G0028800, Spipo3G0028900, Spipo3G0029300, Spipo3G0029400, Spipo3G0030100, Spipo3G0030700, Spipo3G0030800, Spipo3G0031700, Spipo3G0032300, Spipo3G0033200,
Spipo3G0033300, Spipo3G0033400, Spipo3G0034100, Spipo3G0034200, Spipo3G0034900, Spipo3G0035100, Spipo3G0035900, Spipo3G0037400, Spipo3G0037900, Spipo3G0038000, Spipo3G0038800, Spipo3G0041200, Spipo3G0041400, Spipo3G0041600, Spipo3G0042800, Spipo3G0043000, Spipo3G0043300, Spipo3G0043400, Spipo3G0044300, Spipo3G0044900, Spipo3G0045100, Spipo3G0045600, Spipo3G0045800, Spipo3G0045900, Spipo3G0047700,
Spipo3G0048200, Spipo3G0048500, Spipo3G0048600, Spipo3G0048800, Spipo3G0048900, Spipo3G0049100, Spipo3G0049500, Spipo3G0049600, Spipo3G0049700, Spipo3G0050700, Spipo3G0051200, Spipo3G0053400, Spipo3G0053600, Spipo3G0055300, Spipo3G0055700, Spipo3G0056100, Spipo3G0056400, Spipo3G0057000, Spipo3G0058700, Spipo3G0058800, Spipo3G0059600, Spipo3G0059800, Spipo3G0059900, Spipo3G0060300, Spipo3G0060700,
Spipo3G0060900, Spipo3G0061400, Spipo3G0061500, Spipo3G0061700, Spipo3G0062200, Spipo3G0062300, Spipo3G0062500, Spipo3G0064100, Spipo3G0065100, Spipo3G0066000, Spipo3G0066200, Spipo3G0066500, Spipo3G0069100, Spipo3G0069600, Spipo3G0069900, Spipo3G0070100, Spipo3G0070300, Spipo3G0070500, Spipo3G0070600, Spipo3G0071200, Spipo3G0071600, Spipo3G0072500, Spipo3G0072800, Spipo3G0073600, Spipo3G0075600,
Spipo3G0076000, Spipo3G0076200, Spipo3G0076300, Spipo3G0076400, Spipo3G0076800, Spipo3G0077300, Spipo3G0077500, Spipo3G0077600, Spipo3G0078400, Spipo3G0078600, Spipo3G0079000, Spipo3G0079200, Spipo3G0079300, Spipo3G0080100, Spipo3G0080300, Spipo3G0080800, Spipo3G0081300, Spipo3G0081500, Spipo3G0081900, Spipo3G0082000, Spipo3G0083100, Spipo3G0083300, Spipo3G0083400, Spipo3G0085200, Spipo3G0085500,
Spipo3G0086500, Spipo3G0086700, Spipo3G0087100, Spipo3G0087600, Spipo3G0088100, Spipo3G0088300, Spipo3G0088400, Spipo3G0088500, Spipo3G0088800, Spipo3G0089400, Spipo3G0089700, Spipo3G0090000, Spipo3G0090400, Spipo3G0091000, Spipo3G0091600, Spipo3G0091700, Spipo3G0091800, Spipo3G0092200, Spipo3G0092400, Spipo3G0092700, Spipo3G0092800, Spipo3G0093000, Spipo3G0093100, Spipo3G0093200, Spipo3G0093300,
Spipo3G0093800, Spipo3G0094500, Spipo3G0095100, Spipo3G0095500, Spipo3G0095700, Spipo3G0096200, Spipo3G0096400, Spipo3G0096500, Spipo3G0096600, Spipo3G0096800, Spipo3G0096900, Spipo3G0097300, Spipo3G0097500, Spipo3G0098300, Spipo3G0098600, Spipo3G0099700, Spipo3G0099900, Spipo3G0100000, Spipo3G0100100, Spipo3G0100200, Spipo3G0100300, Spipo3G0101000, Spipo3G0101100, Spipo3G0101700, Spipo3G0101800,
Spipo3G0102200, Spipo3G0102600, Spipo3G0102700, Spipo3G0102800, Spipo3G0103000, Spipo3G0103300, Spipo3G0103400, Spipo3G0103500, Spipo3G0104000, Spipo3G0105500, Spipo3G0105700, Spipo3G0106200, Spipo3G0106300, Spipo3G0107200, Spipo3G0107400, Spipo3G0107900, Spipo3G0108300, Spipo3G0108400, Spipo3G0109200, Spipo3G0109600, Spipo3G0109800, Spipo3G0109900, Spipo3G0110300, Spipo3G0110600, Spipo3G0110700,
Spipo3G0110800, Spipo3G0111900, Spipo3G0112700, Spipo3G0112900, Spipo3G0113000, Spipo3G0113100, Spipo3G0113200, Spipo3G0113300, Spipo4G0000500, Spipo4G0001300, Spipo4G0001400, Spipo4G0001600, Spipo4G0002000, Spipo4G0002400, Spipo4G0002600, Spipo4G0002900, Spipo4G0003200, Spipo4G0003500, Spipo4G0003700, Spipo4G0004000, Spipo4G0004900, Spipo4G0005300, Spipo4G0005400, Spipo4G0005600, Spipo4G0005800,
Spipo4G0006100, Spipo4G0006600, Spipo4G0007000, Spipo4G0007100, Spipo4G0007400, Spipo4G0007500, Spipo4G0007600, Spipo4G0008000, Spipo4G0008100, Spipo4G0008200, Spipo4G0008300, Spipo4G0008500, Spipo4G0008700, Spipo4G0009100, Spipo4G0009600, Spipo4G0010100, Spipo4G0010300, Spipo4G0012200, Spipo4G0012600, Spipo4G0012800, Spipo4G0012900, Spipo4G0013000, Spipo4G0013200, Spipo4G0013300, Spipo4G0013600,
Spipo4G0014100, Spipo4G0014400, Spipo4G0014500, Spipo4G0014600, Spipo4G0014900, Spipo4G0015200, Spipo4G0015700, Spipo4G0017100, Spipo4G0018000, Spipo4G0019700, Spipo4G0021600, Spipo4G0022800, Spipo4G0023000, Spipo4G0023100, Spipo4G0025100, Spipo4G0026500, Spipo4G0026700, Spipo4G0026800, Spipo4G0027700, Spipo4G0028100, Spipo4G0028200, Spipo4G0028600, Spipo4G0028700, Spipo4G0029700, Spipo4G0030000,
Spipo4G0031700, Spipo4G0032800, Spipo4G0034800, Spipo4G0035700, Spipo4G0035800, Spipo4G0036200, Spipo4G0036400, Spipo4G0036800, Spipo4G0036900, Spipo4G0037300, Spipo4G0037900, Spipo4G0038200, Spipo4G0038300, Spipo4G0039200, Spipo4G0040100, Spipo4G0040200, Spipo4G0040400, Spipo4G0040900, Spipo4G0041400, Spipo4G0041700, Spipo4G0041800, Spipo4G0042200, Spipo4G0043200, Spipo4G0043300, Spipo4G0043400,
Spipo4G0043500, Spipo4G0044000, Spipo4G0045200, Spipo4G0045600, Spipo4G0045700, Spipo4G0046200, Spipo4G0046300, Spipo4G0046700, Spipo4G0046800, Spipo4G0047300, Spipo4G0047400, Spipo4G0047500, Spipo4G0047700, Spipo4G0048000, Spipo4G0048100, Spipo4G0048700, Spipo4G0048800, Spipo4G0049300, Spipo4G0049400, Spipo4G0049700, Spipo4G0050000, Spipo4G0051100, Spipo4G0052000, Spipo4G0052100, Spipo4G0053400,
Spipo4G0053600, Spipo4G0054000, Spipo4G0054300, Spipo4G0054900, Spipo4G0055200, Spipo4G0055300, Spipo4G0055900, Spipo4G0056100, Spipo4G0056300, Spipo4G0056400, Spipo4G0056500, Spipo4G0056900, Spipo4G0057100, Spipo4G0057400, Spipo4G0057500, Spipo4G0058000, Spipo4G0058700, Spipo4G0059300, Spipo4G0059400, Spipo4G0059500, Spipo4G0059900, Spipo4G0060000, Spipo4G0061700, Spipo4G0062100, Spipo4G0063200,
Spipo4G0063700, Spipo4G0065300, Spipo4G0065800, Spipo4G0066400, Spipo4G0067400, Spipo4G0068100, Spipo4G0068200, Spipo4G0069100, Spipo4G0069200, Spipo4G0069800, Spipo4G0070200, Spipo4G0070700, Spipo4G0071000, Spipo4G0071400, Spipo4G0072000, Spipo4G0072400, Spipo4G0072800, Spipo4G0072900, Spipo4G0073400, Spipo4G0076400, Spipo4G0077100, Spipo4G0078000, Spipo4G0078600, Spipo4G0078700, Spipo4G0078800,
Spipo4G0079000, Spipo4G0080100, Spipo4G0080300, Spipo4G0080600, Spipo4G0080800, Spipo4G0081500, Spipo4G0082400, Spipo4G0082500, Spipo4G0082600, Spipo4G0084200, Spipo4G0084500, Spipo4G0084700, Spipo4G0084800, Spipo4G0085300, Spipo4G0085600, Spipo4G0085700, Spipo4G0085900, Spipo4G0086200, Spipo4G0087800, Spipo4G0089600, Spipo4G0090800, Spipo4G0090900, Spipo4G0091100, Spipo4G0091300, Spipo4G0092200,
Spipo4G0092600, Spipo4G0092900, Spipo4G0093700, Spipo4G0094000, Spipo4G0094300, Spipo4G0095100, Spipo4G0095300, Spipo4G0095400, Spipo4G0095600, Spipo4G0096400, Spipo4G0096600, Spipo4G0097800, Spipo4G0097900, Spipo4G0098000, Spipo4G0098300, Spipo4G0098400, Spipo4G0098700, Spipo4G0099000, Spipo4G0099700, Spipo4G0100100, Spipo4G0100300, Spipo4G0100700, Spipo4G0101000, Spipo4G0101400, Spipo4G0102000,
Spipo4G0102600, Spipo4G0102700, Spipo4G0102800, Spipo4G0103600, Spipo4G0103800, Spipo4G0104300, Spipo4G0105000, Spipo4G0107000, Spipo4G0107100, Spipo4G0107200, Spipo4G0107400, Spipo4G0107600, Spipo4G0107800, Spipo4G0107900, Spipo4G0108500, Spipo4G0108800, Spipo4G0109300, Spipo4G0110600, Spipo4G0111200, Spipo4G0111300, Spipo4G0112000, Spipo4G0112600, Spipo4G0113200, Spipo4G0113500, Spipo4G0113700,
Spipo4G0114600, Spipo4G0115000, Spipo4G0115800, Spipo5G0001100, Spipo5G0001800, Spipo5G0002100, Spipo5G0002500, Spipo5G0002600, Spipo5G0002800, Spipo5G0003200, Spipo5G0003600, Spipo5G0004300, Spipo5G0004400, Spipo5G0004900, Spipo5G0005600, Spipo5G0005700, Spipo5G0006500, Spipo5G0006600, Spipo5G0006800, Spipo5G0007000, Spipo5G0007100, Spipo5G0007500, Spipo5G0008300, Spipo5G0008600, Spipo5G0008900,
Spipo5G0009300, Spipo5G0010000, Spipo5G0011200, Spipo5G0011300, Spipo5G0011500, Spipo5G0011600, Spipo5G0011900, Spipo5G0012200, Spipo5G0012400, Spipo5G0012500, Spipo5G0012600, Spipo5G0012700, Spipo5G0012800, Spipo5G0013200, Spipo5G0013800, Spipo5G0014000, Spipo5G0014800, Spipo5G0014900, Spipo5G0016300, Spipo5G0016600, Spipo5G0016700, Spipo5G0018300, Spipo5G0018400, Spipo5G0018700, Spipo5G0018900,
Spipo5G0019500, Spipo5G0020000, Spipo5G0020400, Spipo5G0021500, Spipo5G0021600, Spipo5G0021700, Spipo5G0022400, Spipo5G0023700, Spipo5G0024300, Spipo5G0024400, Spipo5G0024900, Spipo5G0025000, Spipo5G0026600, Spipo5G0027100, Spipo5G0029100, Spipo5G0029300, Spipo5G0029700, Spipo5G0030500, Spipo5G0030900, Spipo5G0031300, Spipo5G0031700, Spipo5G0031800, Spipo5G0032400, Spipo5G0032700, Spipo5G0033600,
Spipo5G0033800, Spipo5G0034100, Spipo5G0034300, Spipo5G0034900, Spipo5G0035000, Spipo5G0035200, Spipo5G0035400, Spipo5G0036000, Spipo5G0036500, Spipo5G0036700, Spipo5G0037600, Spipo5G0038600, Spipo5G0039100, Spipo5G0039500, Spipo5G0039600, Spipo5G0040000, Spipo5G0040700, Spipo5G0040800, Spipo5G0041100, Spipo5G0041900, Spipo5G0042400, Spipo5G0042800, Spipo5G0043300, Spipo5G0043700, Spipo5G0045200,
Spipo5G0045300, Spipo5G0045400, Spipo5G0045900, Spipo5G0046600, Spipo5G0047000, Spipo5G0047400, Spipo5G0047500, Spipo5G0047600, Spipo5G0048100, Spipo5G0048200, Spipo5G0048300, Spipo5G0048600, Spipo5G0049100, Spipo5G0049900, Spipo5G0050000, Spipo5G0051100, Spipo5G0051800, Spipo5G0052100, Spipo5G0053000, Spipo5G0053300, Spipo5G0054000, Spipo5G0054200, Spipo5G0054300, Spipo5G0054800, Spipo5G0055400,
Spipo5G0056600, Spipo5G0056800, Spipo5G0057500, Spipo5G0057600, Spipo5G0057900, Spipo5G0059000, Spipo5G0059500, Spipo5G0060600, Spipo5G0060700, Spipo5G0060800, Spipo5G0060900, Spipo5G0061000, Spipo5G0061200, Spipo5G0061500, Spipo5G0062000, Spipo5G0062100, Spipo5G0063000, Spipo5G0063100, Spipo5G0063300, Spipo5G0063800, Spipo5G0064600, Spipo5G0064800, Spipo5G0065500, Spipo5G0065900, Spipo5G0067000,
Spipo5G0067100, Spipo5G0067200, Spipo5G0067300, Spipo5G0067400, Spipo5G0068200, Spipo5G0069100, Spipo5G0069200, Spipo5G0069400, Spipo5G0069500, Spipo5G0069600, Spipo5G0069900, Spipo5G0070000, Spipo5G0071300, Spipo5G0071400, Spipo5G0071800, Spipo5G0072200, Spipo5G0072600, Spipo5G0073100, Spipo5G0073400, Spipo5G0073700, Spipo5G0074200, Spipo5G0074900, Spipo5G0075200, Spipo5G0075900, Spipo5G0076800,
Spipo5G0077100, Spipo5G0078000, Spipo6G0000100, Spipo6G0000400, Spipo6G0000600, Spipo6G0001100, Spipo6G0001500, Spipo6G0002300, Spipo6G0002500, Spipo6G0003200, Spipo6G0003300, Spipo6G0003400, Spipo6G0003800, Spipo6G0004400, Spipo6G0004700, Spipo6G0005200, Spipo6G0006300, Spipo6G0006900, Spipo6G0007100, Spipo6G0007400, Spipo6G0007500, Spipo6G0007800, Spipo6G0009100, Spipo6G0009300, Spipo6G0009800,
Spipo6G0011300, Spipo6G0011500, Spipo6G0011600, Spipo6G0013100, Spipo6G0013600, Spipo6G0014200, Spipo6G0014600, Spipo6G0014700, Spipo6G0014800, Spipo6G0014900, Spipo6G0015000, Spipo6G0015300, Spipo6G0015400, Spipo6G0015500, Spipo6G0016800, Spipo6G0017000, Spipo6G0017900, Spipo6G0018900, Spipo6G0019400, Spipo6G0019600, Spipo6G0020300, Spipo6G0020400, Spipo6G0021100, Spipo6G0021300, Spipo6G0021400,
Spipo6G0023600, Spipo6G0023800, Spipo6G0024700, Spipo6G0024900, Spipo6G0025100, Spipo6G0026100, Spipo6G0026900, Spipo6G0027000, Spipo6G0027100, Spipo6G0027300, Spipo6G0027400, Spipo6G0027600, Spipo6G0028200, Spipo6G0028300, Spipo6G0028400, Spipo6G0028600, Spipo6G0029200, Spipo6G0029900, Spipo6G0031100, Spipo6G0031300, Spipo6G0031500, Spipo6G0031800, Spipo6G0032100, Spipo6G0033800, Spipo6G0033900,
Spipo6G0034300, Spipo6G0034700, Spipo6G0034900, Spipo6G0035000, Spipo6G0036100, Spipo6G0036400, Spipo6G0037200, Spipo6G0037600, Spipo6G0038200, Spipo6G0038700, Spipo6G0038900, Spipo6G0039000, Spipo6G0039100, Spipo6G0039500, Spipo6G0039800, Spipo6G0039900, Spipo6G0040700, Spipo6G0042100, Spipo6G0042300, Spipo6G0042500, Spipo6G0042600, Spipo6G0043200, Spipo6G0043800, Spipo6G0044000, Spipo6G0044200,
Spipo6G0044400, Spipo6G0044900, Spipo6G0045400, Spipo6G0045600, Spipo6G0045700, Spipo6G0046800, Spipo6G0046900, Spipo6G0047000, Spipo6G0047100, Spipo6G0047200, Spipo6G0047800, Spipo6G0048000, Spipo6G0048200, Spipo6G0048400, Spipo6G0048500, Spipo6G0048600, Spipo6G0048700, Spipo6G0049500, Spipo6G0049900, Spipo6G0050300, Spipo6G0050400, Spipo6G0053100, Spipo6G0053200, Spipo6G0055300, Spipo6G0055400,
Spipo6G0055700, Spipo6G0055900, Spipo6G0056400, Spipo6G0056700, Spipo6G0057200, Spipo6G0057300, Spipo6G0058100, Spipo6G0058400, Spipo6G0058600, Spipo6G0059400, Spipo6G0059600, Spipo6G0059900, Spipo6G0060600, Spipo6G0060700, Spipo6G0061100, Spipo6G0061900, Spipo6G0062000, Spipo6G0062200, Spipo6G0062300, Spipo6G0062700, Spipo6G0063300, Spipo6G0063400, Spipo6G0064100, Spipo6G0064200, Spipo6G0064300,
Spipo6G0064400, Spipo6G0065200, Spipo6G0065700, Spipo6G0066000, Spipo6G0066500, Spipo6G0067500, Spipo6G0068700, Spipo6G0069400, Spipo6G0069800, Spipo6G0069900, Spipo6G0070700, Spipo6G0070900, Spipo6G0071300, Spipo6G0071700, Spipo6G0071800, Spipo6G0073100, Spipo6G0073200, Spipo6G0074100, Spipo6G0074200, Spipo6G0074600, Spipo6G0074700, Spipo6G0075000, Spipo6G0075900, Spipo6G0076100, Spipo6G0076600,
Spipo7G0000400, Spipo7G0001100, Spipo7G0001300, Spipo7G0001800, Spipo7G0001900, Spipo7G0002800, Spipo7G0003100, Spipo7G0003400, Spipo7G0003900, Spipo7G0004000, Spipo7G0004100, Spipo7G0004800, Spipo7G0005500, Spipo7G0006000, Spipo7G0006100, Spipo7G0006300, Spipo7G0006400, Spipo7G0008400, Spipo7G0008800, Spipo7G0009100, Spipo7G0009700, Spipo7G0009800, Spipo7G0010800, Spipo7G0010900, Spipo7G0011000,
Spipo7G0011200, Spipo7G0011300, Spipo7G0011400, Spipo7G0011700, Spipo7G0011800, Spipo7G0011900, Spipo7G0012300, Spipo7G0012600, Spipo7G0012800, Spipo7G0013400, Spipo7G0013800, Spipo7G0014300, Spipo7G0014400, Spipo7G0014600, Spipo7G0014700, Spipo7G0015000, Spipo7G0015200, Spipo7G0015700, Spipo7G0016000, Spipo7G0016300, Spipo7G0016600, Spipo7G0016700, Spipo7G0017200, Spipo7G0017300, Spipo7G0017400,
Spipo7G0017600, Spipo7G0017700, Spipo7G0018700, Spipo7G0021800, Spipo7G0022100, Spipo7G0022800, Spipo7G0024000, Spipo7G0024100, Spipo7G0024200, Spipo7G0024300, Spipo7G0024400, Spipo7G0024700, Spipo7G0024800, Spipo7G0024900, Spipo7G0025200, Spipo7G0025500, Spipo7G0025700, Spipo7G0025800, Spipo7G0025900, Spipo7G0026000, Spipo7G0026200, Spipo7G0026300, Spipo7G0026400, Spipo7G0027000, Spipo7G0027300,
Spipo7G0027700, Spipo7G0027800, Spipo7G0028200, Spipo7G0028300, Spipo7G0028500, Spipo7G0028900, Spipo7G0029300, Spipo7G0029500, Spipo7G0030100, Spipo7G0033000, Spipo7G0033200, Spipo7G0034500, Spipo7G0034600, Spipo7G0035300, Spipo7G0035400, Spipo7G0035700, Spipo7G0035800, Spipo7G0036200, Spipo7G0036500, Spipo7G0036700, Spipo7G0036800, Spipo7G0036900, Spipo7G0037300, Spipo7G0037700, Spipo7G0037900,
Spipo7G0040100, Spipo7G0040300, Spipo7G0040700, Spipo7G0041100, Spipo7G0041600, Spipo7G0041800, Spipo7G0042300, Spipo7G0042400, Spipo7G0043600, Spipo7G0043800, Spipo7G0044700, Spipo7G0044800, Spipo7G0045400, Spipo7G0045500, Spipo7G0045600, Spipo7G0045800, Spipo7G0046800, Spipo7G0047200, Spipo7G0047800, Spipo7G0048400, Spipo7G0048500, Spipo7G0049300, Spipo7G0049700, Spipo7G0050200, Spipo7G0050300,
Spipo7G0050800, Spipo7G0051400, Spipo7G0052300, Spipo7G0054500, Spipo7G0055900, Spipo7G0056100, Spipo7G0056200, Spipo7G0056400, Spipo7G0056800, Spipo7G0057200, Spipo7G0057300, Spipo7G0057900, Spipo7G0058200, Spipo7G0058300, Spipo7G0058900, Spipo7G0059000, Spipo7G0059400, Spipo7G0059700, Spipo7G0060600, Spipo7G0061500, Spipo7G0061800, Spipo7G0062000, Spipo7G0062400, Spipo7G0063900, Spipo7G0064000,
Spipo7G0064700, Spipo7G0064800, Spipo7G0064900, Spipo7G0065000, Spipo7G0066100, Spipo7G0066200, Spipo7G0066300, Spipo7G0066900, Spipo7G0067700, Spipo7G0068500, Spipo7G0068800, Spipo7G0069300, Spipo8G0004100, Spipo8G0004300, Spipo8G0004500, Spipo8G0005700, Spipo8G0006400, Spipo8G0006900, Spipo8G0007200, Spipo8G0008000, Spipo8G0008300, Spipo8G0008400, Spipo8G0008500, Spipo8G0009300, Spipo8G0009500,
Spipo8G0010100, Spipo8G0010500, Spipo8G0010600, Spipo8G0011000, Spipo8G0011300, Spipo8G0011600, Spipo8G0012200, Spipo8G0012500, Spipo8G0012800, Spipo8G0013000, Spipo8G0014000, Spipo8G0014400, Spipo8G0014500, Spipo8G0014600, Spipo8G0014800, Spipo8G0015500, Spipo8G0015600, Spipo8G0015700, Spipo8G0017100, Spipo8G0017400, Spipo8G0018000, Spipo8G0020300, Spipo8G0021700, Spipo8G0022000, Spipo8G0023000,
Spipo8G0024200, Spipo8G0024400, Spipo8G0024600, Spipo8G0025100, Spipo8G0025300, Spipo8G0027100, Spipo8G0027900, Spipo8G0028200, Spipo8G0028300, Spipo8G0028500, Spipo8G0029000, Spipo8G0029400, Spipo8G0029600, Spipo8G0029900, Spipo8G0030300, Spipo8G0030400, Spipo8G0030800, Spipo8G0031000, Spipo8G0031100, Spipo8G0031300, Spipo8G0031500, Spipo8G0033100, Spipo8G0033300, Spipo8G0033400, Spipo8G0033500,
Spipo8G0033600, Spipo8G0033700, Spipo8G0034300, Spipo8G0034500, Spipo8G0036800, Spipo8G0037300, Spipo8G0037600, Spipo8G0037700, Spipo8G0038600, Spipo8G0038700, Spipo8G0039300, Spipo8G0039900, Spipo8G0040000, Spipo8G0040400, Spipo8G0040500, Spipo8G0042200, Spipo8G0043400, Spipo8G0043700, Spipo8G0045000, Spipo8G0045900, Spipo8G0047300, Spipo8G0047400, Spipo8G0049100, Spipo8G0049700, Spipo8G0049800,
Spipo8G0050000, Spipo8G0050100, Spipo8G0050700, Spipo8G0050800, Spipo8G0051500, Spipo8G0051900, Spipo8G0052200, Spipo8G0053400, Spipo8G0053500, Spipo8G0053800, Spipo8G0054900, Spipo8G0055000, Spipo8G0055100, Spipo8G0055200, Spipo8G0055400, Spipo8G0055500, Spipo8G0055600, Spipo8G0056000, Spipo8G0056100, Spipo8G0056700, Spipo8G0056900, Spipo8G0057100, Spipo8G0057900, Spipo8G0058100, Spipo8G0058600,
Spipo8G0058900, Spipo8G0059000, Spipo8G0059800, Spipo8G0060100, Spipo8G0060800, Spipo8G0061400, Spipo8G0061500, Spipo8G0062900, Spipo8G0063700, Spipo8G0064000, Spipo8G0064500, Spipo8G0064700, Spipo8G0065100, Spipo8G0065300, Spipo8G0065400, Spipo8G0065500, Spipo8G0065700, Spipo8G0066200, Spipo8G0066300, Spipo8G0066400, Spipo8G0066600, Spipo8G0067500, Spipo8G0067800, Spipo8G0067900, Spipo8G0068300,
Spipo8G0068400, Spipo8G0068600, Spipo8G0068900, Spipo8G0069300, Spipo8G0069600, Spipo8G0069800, Spipo8G0069900, Spipo8G0070000, Spipo8G0070100, Spipo8G0070200, Spipo8G0070800, Spipo8G0071400, Spipo9G0000800, Spipo9G0001000, Spipo9G0001200, Spipo9G0002100, Spipo9G0002700, Spipo9G0003000, Spipo9G0003100, Spipo9G0003900, Spipo9G0004400, Spipo9G0004800, Spipo9G0004900, Spipo9G0005000, Spipo9G0005300,
Spipo9G0005600, Spipo9G0005700, Spipo9G0005800, Spipo9G0007300, Spipo9G0007400, Spipo9G0008800, Spipo9G0008900, Spipo9G0009200, Spipo9G0009300, Spipo9G0009400, Spipo9G0009500, Spipo9G0009800, Spipo9G0009900, Spipo9G0010200, Spipo9G0010800, Spipo9G0011000, Spipo9G0011800, Spipo9G0011900, Spipo9G0012000, Spipo9G0012100, Spipo9G0012300, Spipo9G0012500, Spipo9G0012600, Spipo9G0015100, Spipo9G0015600,
Spipo9G0015900, Spipo9G0016400, Spipo9G0016700, Spipo9G0016900, Spipo9G0017000, Spipo9G0017100, Spipo9G0017300, Spipo9G0017600, Spipo9G0017800, Spipo9G0018500, Spipo9G0018800, Spipo9G0018900, Spipo9G0019000, Spipo9G0019300, Spipo9G0019600, Spipo9G0019800, Spipo9G0020500, Spipo9G0020800, Spipo9G0021100, Spipo9G0022700, Spipo9G0024000, Spipo9G0024100, Spipo9G0024800, Spipo9G0025200, Spipo9G0025300,
Spipo9G0025800, Spipo9G0025900, Spipo9G0026100, Spipo9G0026200, Spipo9G0026600, Spipo9G0027000, Spipo9G0027300, Spipo9G0027400, Spipo9G0027700, Spipo9G0028000, Spipo9G0028200, Spipo9G0028300, Spipo9G0028500, Spipo9G0028600, Spipo9G0028900, Spipo9G0029100, Spipo9G0029200, Spipo9G0029400, Spipo9G0029600, Spipo9G0029700, Spipo9G0029900, Spipo9G0030600, Spipo9G0031400, Spipo9G0031600, Spipo9G0032200,
Spipo9G0032900, Spipo9G0033000, Spipo9G0033700, Spipo9G0035600, Spipo9G0035700, Spipo9G0035800, Spipo9G0036800, Spipo9G0037200, Spipo9G0037600, Spipo9G0037700, Spipo9G0037800, Spipo9G0037900, Spipo9G0038300, Spipo9G0038600, Spipo9G0038900, Spipo9G0039200, Spipo9G0039600, Spipo9G0040200, Spipo9G0040400, Spipo9G0040600, Spipo9G0041300, Spipo9G0041600, Spipo9G0042000, Spipo9G0042300, Spipo9G0042600,
Spipo9G0042800, Spipo9G0042900, Spipo9G0043300, Spipo9G0043800, Spipo9G0044300, Spipo9G0044400, Spipo9G0044600, Spipo9G0044700, Spipo9G0045500, Spipo9G0045900, Spipo9G0046100, Spipo9G0046400, Spipo9G0047700, Spipo9G0047900, Spipo9G0048100, Spipo9G0048400, Spipo9G0050200, Spipo9G0050500, Spipo9G0050700, Spipo9G0050800, Spipo9G0050900, Spipo9G0051300, Spipo9G0053300, Spipo9G0053400, Spipo9G0053600,
Spipo9G0053700, Spipo9G0054500, Spipo9G0054600, Spipo9G0055300, Spipo9G0056900, Spipo9G0057100, Spipo9G0057800, Spipo9G0058300, Spipo9G0059000, Spipo9G0060000, Spipo9G0060400, Spipo9G0060900, Spipo9G0061300, Spipo9G0061500, Spipo9G0062100, Spipo9G0062400, Spipo9G0063700, Spipo9G0064000, Spipo9G0065600, Spipo9G0065800, Spipo9G0066700, Spipo9G0068000, Spipo9G0069300
